Pantothenate and CoA biosynthesis - Curtobacterium pomorum
KEGG pathway cpom00770
Organism: Curtobacterium pomorum (Prokaryotes > Bacteria > Actinomycetota > Curtobacterium)
Genes are placed on KEGG's reference pathway by orthology. The organism may not use every step.
Only part of this genome's gene assignments is listed here.
Class: Metabolism > Metabolism of cofactors and vitamins

## Reactions
Pantetheine 4'-phosphate <=> Dephospho-CoA. ATP + Pantetheine 4'-phosphate <=> Diphosphate + Dephospho-CoA (R03035, EC 2.7.7.3). Catalysed by pantetheine-phosphate adenylyltransferase: coaD (ACGH48_11965).
Pantothenate => D-4'-Phosphopantothenate. ATP + Pantothenate <=> ADP + D-4'-Phosphopantothenate (R03018, EC 2.7.1.33). Catalysed by type I pantothenate kinase: coaA (ACGH48_17430).
Pyruvate => (S)-2-Acetolactate. (S)-2-Acetolactate + CO2 <=> 2 Pyruvate (R00226, EC 2.2.1.6). Catalysed by acetolactate synthase I/III small subunit: ilvN (ACGH48_12215).
Pantetheine => Pantetheine 4'-phosphate. ATP + Pantetheine <=> ADP + Pantetheine 4'-phosphate (R02971, EC 2.7.1.33). Catalysed by type I pantothenate kinase: coaA.
N-((R)-Pantothenoyl)-L-cysteine => (R)-4'-Phosphopantothenoyl-L-cysteine. ATP + N-((R)-Pantothenoyl)-L-cysteine <=> ADP + (R)-4'-Phosphopantothenoyl-L-cysteine (R04391, EC 2.7.1.33). Catalysed by type I pantothenate kinase: coaA.
